DNA replication in Klebsormidium nitens

Class: Genetic information processing. Proteins placed by automatic annotation (unreviewed entries).

Member: ribonucleoside-diphosphate reductase (EC 1.17.4.1). Genes: KFL_004890040 (A0A1Y1IJ18), KFL_009040060 (A0A1Y1IM95), KFL_010980050 (A0A1Y1IPA2), KFL_014720020 (A0A1Y1IR31), KFL_008380020 (A0A1Y1IR46), KFL_008480020 (A0A1Y1IR82), KFL_009240020 (A0A1Y1IS71)
  a 2'-deoxyribonucleoside 5'-diphosphate + [thioredoxin]-disulfide + H2O = a ribonucleoside 5'-diphosphate + [thioredoxin]-dithiol [RHEA:23252]
